One subsystem of EMBL GEMs Anditalea andensis LY1, a genome-scale metabolic model of Anditalea andensis LY1: 3 reactions and 3 genes.
The model file names no subsystems; reactions are grouped by the subsystem or pathway that their identifiers have in BiGG, VMH, KEGG or MetaCyc, so a group may be only a fragment of its pathway.

reaction | equation | compartment | EC | gene rule | PMID
ACP1 FMN | FMN + H2O -> Phosphate + Riboflavin | cytosol | 3.1.3.2 | WP_035070045.1 | -
GTP cyclohydrolase II | GTP + 3 H2O -> Formate + 2 H+ + Diphosphate + 2 5 Diamino 6 hydroxy 4 5 phosphoribosylamino pyrimidine | cytosol | - | WP_035070051.1 | -
Diaminohydroxyphosphoribosylaminopyrimidine deaminase | H+ + H2O + 2 5 Diamino 6 hydroxy 4 5 phosphoribosylamino pyrimidine -> 5-Amino-6-(5'-phosphoribosylamino)uracil + Ammonium | cytosol | - | WP_035075066.1 | -

Subsystem: Riboflavin metabolism